One subsystem of EMBL GEMs Massilia putida 6NM 7T, a genome-scale metabolic model of Massilia putida 6NM 7T: 3 reactions and 6 genes.
The model file names no subsystems; reactions are grouped by the subsystem or pathway that their identifiers have in BiGG, VMH, KEGG or MetaCyc, so a group may be only a fragment of its pathway.

reaction | equation | compartment | EC | gene rule | PMID
Glycerol-3-phosphate dehydrogenase (FAD) | Flavin adenine dinucleotide oxidized + Glycerol 3-phosphate => Dihydroxyacetone phosphate + Flavin adenine dinucleotide reduced | cytosol | 1.1.99.5 | WP_075792076.1 or WP_075792353.1 | -
Inositol 2-dehydrogenase | Myo-Inositol + Nicotinamide adenine dinucleotide => H+ + Nicotinamide adenine dinucleotide - reduced + 2-Inosose | cytosol | 1.1.1.18 | WP_075795619.1 | -
3-oxoacid CoA-transferase (Succinyl-CoA: acetoacetate) | Acetoacetate + Succinyl-CoA => Acetoacetyl-CoA + Succinate | cytosol | 2.8.3.5 | WP_075792044.1 or WP_075795285.1 or (WP_075792043.1 and WP_075792044.1) | -

Subsystem: Central Metabolism